Organism: Rattus norvegicus (translated from human by orthology)

Regulation collected from pathway and interaction resources:
Phosphorylation at Ser332 by Wnk1 [KEA; PMID 15883153]; Wnk1 [PhosphoSite]
Phosphorylation at Ser1196 by F7FJ32 [PhosphoSite, REACH, RLIMS-P, SIGNOR, Sparser; PMID 21248166, 25805816, 27517916, 29352074]

Target: Wnk4
Identifier: Q7TPK6
Protein name: Serine/threonine-protein kinase WNK4